1,4-dihydroxy-2-naphthoate biosynthesis in Aliivibrio wodanis

Class: Quinol/quinone metabolism. Proteins placed by automatic annotation (unreviewed entries).

Sub-pathway: 1,4-dihydroxy-2-naphthoate from chorismate
Step 1 of 7: isochorismate synthase (EC 5.4.4.2). Genes: menF (AWOD_I_1791, A0A090IMZ4)
  chorismate = isochorismate [RHEA:18985]
Step 2 of 7: 2-succinyl-5-enolpyruvyl-6-hydroxy-3-cyclohexene-1-carboxylic-acid synthase (EC 2.2.1.9). Genes: menD (AWOD_I_1790, A0A090ILY7)
  isochorismate + 2-oxoglutarate + H(+) = 5-enolpyruvoyl-6-hydroxy-2-succinyl-cyclohex-3-ene-1-carboxylate + CO2 [RHEA:25593]
Step 3 of 7: 2-succinyl-6-hydroxy-2,4-cyclohexadiene-1-carboxylate synthase (EC 4.2.99.20). Genes: menH (AWOD_I_1789, A0A090ITY7)
  5-enolpyruvoyl-6-hydroxy-2-succinyl-cyclohex-3-ene-1-carboxylate = (1R,6R)-6-hydroxy-2-succinyl-cyclohexa-2,4-diene-1-carboxylate + pyruvate [RHEA:25597]
Step 4 of 7: o-succinylbenzoate synthase (EC 4.2.1.113). Genes: menC (AWOD_I_1787, A0A090IR92)
  (1R,6R)-6-hydroxy-2-succinyl-cyclohexa-2,4-diene-1-carboxylate = 2-succinylbenzoate + H2O [RHEA:10196]
Step 6 of 7: 1,4-dihydroxy-2-naphthoyl-CoA synthase (EC 4.1.3.36). Genes: menB (AWOD_I_1788, A0A090KJX1)
  2-succinylbenzoyl-CoA + H(+) = 1,4-dihydroxy-2-naphthoyl-CoA + H2O [RHEA:26562]
